N(7)-methylguanine-tRNA biosynthesis in Rubritalea squalenifaciens DSM 18772

Class: tRNA modification. Proteins placed by automatic annotation (unreviewed entries).

Member: tRNA (guanine(46)-N(7))-methyltransferase (EC 2.1.1.33). Genes: trmB (SAMN02745181_3725, A0A1M6RZD5)
  guanosine(46) in tRNA + S-adenosyl-L-methionine = N(7)-methylguanosine(46) in tRNA + S-adenosyl-L-homocysteine [RHEA:42708]
